Organism: Oryza brachyantha
Source: MapMan bin assignment (PLAZA 5.0)

Genes assigned to this bin (3):
- LOC102711553 (histone deacetylase 6-like)
- LOC102718142 (histone deacetylase 3-like)
- LOC102704710 (histone deacetylase 1)

MapMan bin: Chromatin organisation > post-translational histone modification > histone deacetylation > HD1 histone deacetylase family > class-I histone deacetylase activities > SNL-HDA19 histone deacetylase complex > deacetylase component HDA19
Identifier: 12.3.2.1.1.2.1
Parent bin: Chromatin organisation > post-translational histone modification > histone deacetylation > HD1 histone deacetylase family > class-I histone deacetylase activities > SNL-HDA19 histone deacetylase complex
